Organism: Persephonella hydrogeniphila. Proteins placed by automatic annotation (unreviewed entries).

Other members. Genes: SAMN06265182_2077 (A0A285NPW6)

Pathway: protein glycosylation (protein modification) in Persephonella hydrogeniphila.
